AGORA2 Variovorax paradoxus H108: Glycine, serine, alanine, and threonine metabolism
Organism: Variovorax paradoxus H108
23 reactions and 46 genes.

reaction | equation | compartment | EC | gene rule | PMID
Aminoacetone:Oxygen Oxidoreductase (Deaminating) (Flavin-Containing) | ammonioacetone + Water + O2 → Hydrogen peroxide + methylglyoxal + Ammonium | cytosol | 1.4.3.21, 1.4.3.4, 1.4.3.6 | APR47_RS18520 | -
aspartate kinase, irreversible | L-aspartate + ATP → 4-Phospho-L-aspartate + ADP | cytosol | - | APR47_RS33320 | -
aspartate-semialdehyde dehydrogenase | L-Aspartate 4-semialdehyde + Nicotinamide adenine dinucleotide phosphate + hydrogenphosphate ⇌ 4-Phospho-L-aspartate + proton + Nicotinamide adenine dinucleotide phosphate - reduced | cytosol | 1.2.1.11 | APR47_RS31870 | -
choline dehydrogenase | Choline + Nicotinamide adenine dinucleotide → betaine aldehyde + proton + Nicotinamide adenine dinucleotide - reduced | cytosol | 1.1.1.-, 1.1.1.1 | APR47_RS29670 or APR47_RS10070 or APR47_RS14780 or APR47_RS03350 or APR47_RS40400 or APR47_RS34985 or APR47_RS03865 or APR47_RS36315 | -
pro-D[c]:oxygen oxidoreductase (deaminating) | O2 + D-proline → 1-pyrroline-2-carboxylate + Hydrogen peroxide + proton | cytosol | 1.4.3.3 | APR47_RS17370 | -
glycerate dehydrogenase | proton + 3-hydroxypyruvate + Nicotinamide adenine dinucleotide - reduced ⇌ D-glycerate + Nicotinamide adenine dinucleotide | cytosol | 1.1.1.29 | APR47_RS05205 | -
Glycerate dehydrogenase (NADP) | proton + 3-hydroxypyruvate + Nicotinamide adenine dinucleotide phosphate - reduced ⇌ D-glycerate + Nicotinamide adenine dinucleotide phosphate | cytosol | 1.1.1.79, 1.1.1.81 | APR47_RS05205 | -
homoserine dehydrogenase (NADH) | L-homoserine + Nicotinamide adenine dinucleotide ⇌ L-Aspartate 4-semialdehyde + proton + Nicotinamide adenine dinucleotide - reduced | cytosol | 1.1.1.3 | APR47_RS39820 or APR47_RS32135 or APR47_RS37690 | -
homoserine dehydrogenase (NADPH) | L-homoserine + Nicotinamide adenine dinucleotide phosphate ⇌ L-Aspartate 4-semialdehyde + proton + Nicotinamide adenine dinucleotide phosphate - reduced | cytosol | 1.1.1.3 | APR47_RS37690 or APR47_RS32135 or APR47_RS39820 | -
homoserine kinase | ATP + L-homoserine → ADP + proton + O-phosphonato-L-homoserine(2-) | cytosol | 2.7.1.39 | APR47_RS02175 or APR47_RS22870 | -
Threonine Synthase | Water + O-phosphonato-L-homoserine(2-) → hydrogenphosphate + L-threonine | cytosol | 4.2.3.1 | APR47_RS26235 or APR47_RS32140 or APR47_RS26255 or APR47_RS22865 | -
Threonine Aldolase | L-threonine ⇌ Acetaldehyde + Glycine | cytosol | 4.1.2.5 | APR47_RS42090 | -
glycine-cleavage complex | Glycine + proton + Lipoylprotein → S-Aminomethyldihydrolipoylprotein + Carbon dioxide | cytosol | 1.4.4.2 | APR47_RS41990 | -
glycine cleavage complex | S-Aminomethyldihydrolipoylprotein + 5,6,7,8-Tetrahydrofolate → Dihydrolipolprotein + 5,10-Methylenetetrahydrofolate + Ammonium | cytosol | 2.1.2.10 | APR47_RS39010 and APR47_RS39015 | -
glycine-cleavage complex | Dihydrolipolprotein + Nicotinamide adenine dinucleotide → proton + Lipoylprotein + Nicotinamide adenine dinucleotide - reduced | cytosol | 1.8.1.4 | (APR47_RS39010 and APR47_RS41990) or (APR47_RS39010 and unknown genes | -
Glycine Hydroxymethyltransferase, Reversible | L-serine + 5,6,7,8-Tetrahydrofolate ⇌ Glycine + Water + 5,10-Methylenetetrahydrofolate | cytosol | 2.1.2.1 | APR47_RS33390 | -
glycine C-acetyltransferase | Acetyl-CoA + Glycine ⇌ L-2-amino-3-oxobutanoic acid + Coenzyme A | cytosol | 2.3.1.29 | APR47_RS22855 | -
L-threonine dehydrogenase | Nicotinamide adenine dinucleotide + L-threonine → L-2-amino-3-oxobutanoic acid + proton + Nicotinamide adenine dinucleotide - reduced | cytosol | 1.1.1.103 | APR47_RS22860 | -
L-Threonine Deaminase | L-threonine → 2-Oxobutanoate + Ammonium | cytosol | 4.3.1.19 | (APR47_RS01535 or APR47_RS12190) or APR47_RS36450 | -
3-Phospho-D-glycerateNAD+ 2-oxidoreductase | 3-Phospho-D-glycerate + Nicotinamide adenine dinucleotide ⇌ 3-phosphonatooxypyruvate(3-) + proton + Nicotinamide adenine dinucleotide - reduced | cytosol | 1.1.1.95 | APR47_RS34885 or APR47_RS11270 or APR47_RS22760 or APR47_RS05080 or APR47_RS17325 or APR47_RS13795 or APR47_RS11345 or APR47_RS15115 or APR47_RS06870 or APR47_RS20245 | -
Phosphoserine Transaminase | 3-phosphonatooxypyruvate(3-) + L-glutamate → 2-Oxoglutarate + O-Phospho-L-serine | cytosol | 2.6.1.52 | APR47_RS07705 | -
Phosphoserine Phosphatase (L-Serine) | Water + O-Phospho-L-serine → hydrogenphosphate + L-serine | cytosol | 3.1.3.3 | APR47_RS19695 | -
sarcosine oxidase | Water + O2 + Sarcosine → formaldehyde + Glycine + Hydrogen peroxide | cytosol | 1.5.3.1 | (APR47_RS02300 or APR47_RS32505) and unknown gene | -

Genes: APR47_RS18520, APR47_RS31870, APR47_RS33320, APR47_RS29670, APR47_RS10070, APR47_RS14780, APR47_RS03350, APR47_RS40400, APR47_RS34985, APR47_RS03865, APR47_RS36315, APR47_RS17370, APR47_RS41990, APR47_RS39010, APR47_RS39015, APR47_RS33390, APR47_RS22855, APR47_RS05205, APR47_RS39820, APR47_RS32135, APR47_RS37690, APR47_RS02175, APR47_RS22870, APR47_RS34885, APR47_RS11270, APR47_RS22760, APR47_RS05080, APR47_RS17325, APR47_RS13795, APR47_RS11345, APR47_RS15115, APR47_RS06870, APR47_RS20245, APR47_RS07705, APR47_RS19695, APR47_RS02300, APR47_RS32505, APR47_RS42090, APR47_RS22860, APR47_RS01535, APR47_RS12190, APR47_RS36450, APR47_RS26235, APR47_RS32140, APR47_RS26255, APR47_RS22865